Regulon: Cagra.0534s0039 targets
Species: Capsella grandiflora
Database: PlantRegMap
Method: promoter scan with the factor's binding motif, no further support

Genes with the motif in their promoter (144):
Cagra.0026s0026, Cagra.0043s0017, Cagra.0050s0020, Cagra.0086s0028, Cagra.0094s0021, Cagra.0094s0038, Cagra.0157s0014, Cagra.0179s0022, Cagra.0179s0035, Cagra.0210s0012, Cagra.0216s0024, Cagra.0228s0068, Cagra.0248s0106, Cagra.0257s0002, Cagra.0301s0072, Cagra.0342s0055, Cagra.0351s0001, Cagra.0355s0004, Cagra.0380s0072, Cagra.0483s0092, Cagra.0534s0012, Cagra.0563s0001, Cagra.0568s0163, Cagra.0645s0023, Cagra.0664s0075,
Cagra.0716s0007, Cagra.0716s0014, Cagra.0716s0039, Cagra.0716s0046, Cagra.0807s0028, Cagra.0808s0007, Cagra.0844s0012, Cagra.0851s0003, Cagra.0897s0049, Cagra.0897s0050, Cagra.0897s0077, Cagra.0897s0079, Cagra.0906s0011, Cagra.0917s0078, Cagra.0932s0009, Cagra.0993s0027, Cagra.10289s0001, Cagra.1036s0003, Cagra.1036s0004, Cagra.1036s0006, Cagra.1036s0026, Cagra.1036s0034, Cagra.1078s0021, Cagra.10840s0008, Cagra.10862s0002,
Cagra.11000s0003, Cagra.11005s0001, Cagra.1120s0003, Cagra.1189s0010, Cagra.1194s0044, Cagra.1225s0107, Cagra.1225s0112, Cagra.1225s0123, Cagra.12529s0001, Cagra.13025s0001, Cagra.13025s0009, Cagra.1365s0025, Cagra.1365s0027, Cagra.1383s0008, Cagra.14571s0007, Cagra.1483s0001, Cagra.15036s0036, Cagra.15036s0040, Cagra.16070s0005, Cagra.16117s0003, Cagra.1632s0003, Cagra.1632s0022, Cagra.1655s0017, Cagra.1671s0140, Cagra.1671s0194,
Cagra.1671s0315, Cagra.17944s0003, Cagra.17947s0001, Cagra.1822s0026, Cagra.1914s0009, Cagra.1945s0005, Cagra.1952s0013, Cagra.1954s0020, Cagra.2026s0002, Cagra.2179s0028, Cagra.2181s0004, Cagra.2181s0015, Cagra.2236s0048, Cagra.2238s0089, Cagra.2238s0090, Cagra.2248s0009, Cagra.2306s0037, Cagra.2337s0005, Cagra.23565s0010, Cagra.2364s0001, Cagra.2383s0005, Cagra.2471s0057, Cagra.2471s0058, Cagra.2515s0002, Cagra.2515s0029,
Cagra.2692s0008, Cagra.2767s0010, Cagra.27691s0001, Cagra.2848s0004, Cagra.2849s0009, Cagra.2961s0012, Cagra.2968s0005, Cagra.3364s0018, Cagra.3366s0006, Cagra.3373s0050, Cagra.3501s0095, Cagra.3501s0107, Cagra.3519s0014, Cagra.3528s0006, Cagra.3573s0003, Cagra.3675s0014, Cagra.3704s0006, Cagra.3756s0010, Cagra.3976s0002, Cagra.4122s0005, Cagra.4190s0008, Cagra.4239s0002, Cagra.4297s0003, Cagra.4395s0064, Cagra.4472s0001,
Cagra.4909s0009, Cagra.4909s0024, Cagra.5222s0006, Cagra.5249s0012, Cagra.5249s0013, Cagra.5627s0008, Cagra.6133s0014, Cagra.6160s0032, Cagra.6165s0001, Cagra.6197s0016, Cagra.6197s0019, Cagra.6571s0001, Cagra.6952s0021, Cagra.7290s0002, Cagra.8248s0007, Cagra.8372s0001, Cagra.9217s0002, Cagra.9490s0009, Cagra.9536s0017
